Organism: Oryza meridionalis

Inferred computationally, by protein orthology, from the curated rice pathway; names of forms and residue numbers follow that pathway's proteins.

Steps (the source gives no order; links and order are inferred where one step's product is used by another):

Reaction 1: Physical interaction of GPA3 with VPS9A
Inputs: OMERI03G36900 [trans-Golgi network membrane] + OMERI03G10730 [cytosol]
Outputs: GPA3-VPS9a complex [trans-Golgi network membrane]
Where:
  GPA3-VPS9a complex = complex of OMERI03G36900, OMERI03G10730
Leads to: step 2, step 3

Reaction 2: Conversion of Rab5a:GDP into Rab5a:GTP
Inputs: Rab5a:GDP [Golgi-associated vesicle] + GTP [cytosol]
Outputs: Rab5a:GTP [Golgi-associated vesicle] + GDP [cytosol]
Activated by: GPA3-VPS9a complex [trans-Golgi network membrane]
Where:
  Rab5a:GDP = complex of OMERI12G14480, GDP
  Rab5a:GTP = complex of OMERI12G14480, GTP
Leads to: step 3

Reaction 3: Physical interaction of GPA3 with Rab5a via VPS9a
Inputs: GPA3-VPS9a complex [trans-Golgi network membrane] + Rab5a:GTP [Golgi-associated vesicle]
Outputs: GPA3-VPS9a-Rab5a:GTP [Golgi-associated vesicle]
Where:
  GPA3-VPS9a-Rab5a:GTP = complex of GPA3-VPS9a complex, Rab5a:GTP

Reaction 4: Synthesis of highly branched alpha-glucan
Inputs: a 1,4-alpha-D-glucan
Outputs: a 1,4-alpha-D-glucan
Takes place in: plastid stroma
Catalyst: BE, 1,4-alpha-glucan branching enzyme activity (EC 2.4.1.18)
Where:
  a 1,4-alpha-D-glucan = (1->4)-alpha-D-glucan
  BE = any of OMERI06G27930, OMERI02G18870
Leads to: step 7, step 5

Reaction 5: Synthesis of amylose
Inputs: ADP-alpha-D-glucose + a 1,4-alpha-D-glucan
Outputs: ADP + amylose
Takes place in: plastid stroma
Catalyst: OMERI06G01920, alpha-1,4-glucan glucosyltransferase (NDP-glucose donor) activity (EC 2.4.1.242)
Where:
  ADP-alpha-D-glucose = ADP alpha-D-glucoside
Leads to: step 6

Reaction 6: Conversion of amylose to amylopectin
Inputs: amylose
Outputs: amylopectin
Takes place in: plastid stroma

Reaction 7: Synthesis of amylopectin
Inputs: a 1,4-alpha-D-glucan
Outputs: amylopectin
Takes place in: plastid stroma
Catalyst: DBE, isoamylase activity (EC 3.2.1.68)
Where:
  DBE = any of OMERI02G01830, OMERI04G02160

Genes (sub-pathways included) (27): OMERI01G19300, OMERI01G21840, OMERI01G26980, OMERI01G34780, OMERI02G01830, OMERI02G18870, OMERI03G10730, OMERI03G28380, OMERI03G29830, OMERI03G36900, OMERI04G02160, OMERI04G07060, OMERI04G21470, OMERI04G21490, OMERI05G23130, OMERI06G01920, OMERI06G04610, OMERI06G09850, OMERI06G16280, OMERI06G27930, OMERI07G06990, OMERI07G10090, OMERI07G13440, OMERI08G05080, OMERI09G03640, OMERI10G03690, OMERI12G14480

Pathway: Regulatory network of nutrient accumulation
Plant Reactome R-OME-9626305

Part of: Seed development
Child pathways:
- Starch biosynthesis